Aromatic Acid Breakdown in Prosthecobacter debontii ATCC 700200
Subsystem of EMBL GEMs Prosthecobacter debontii ATCC 700200, a genome-scale metabolic model of Prosthecobacter debontii ATCC 700200. It holds 3 reactions and 2 genes.
The model file names no subsystems; reactions are grouped by the subsystem or pathway that their identifiers have in BiGG, VMH, KEGG or MetaCyc, so a group may be only a fragment of its pathway.

reaction | equation | compartment | EC | gene rule | PMID
3HOXPACt2pp: HPA permease | H+ [periplasm] + 3 Hydroxyphenylacetic acid [periplasm] => H+ [cytosol] + 3 Hydroxyphenylacetic acid [cytosol] | several | - | WP_078812856.1 | -
3HPAOX: HPA monooxygenase | H+ + NADH + O2 + 3 Hydroxyphenylacetic acid => H2O + NAD+ + 3-4-Dihydroxyphenylacetate | cytosol | 1.14.14.9 | - | -
PACt1: Phenylacetic acid transport via outer membrane porin | Phenylacetic acid [extracellular space] <=> Phenylacetic acid [periplasm] | several | - | WP_078812019.1 | -